Thiamine metabolism in Candidatus Atelocyanobacterium thalassa isolate ALOHA
Subsystem of KBase model GCF_000025125.1, a genome-scale metabolic model of Candidatus Atelocyanobacterium thalassa isolate ALOHA. It holds 5 reactions and 4 genes.
The model file names no subsystems; reactions are grouped by the subsystem or pathway that their identifiers have in BiGG, VMH, KEGG or MetaCyc, so a group may be only a fragment of its pathway.

reaction | equation | compartment | EC | gene rule | PMID
rxn07295_c0: glycine oxidase | Glycine -> 3 H+ + Iminoglycine | cytosol | 1.4.3.19 | UCYN_RS03200 | -
rxn03909_c0: 1-Deoxy-D-xylulose-5-phosphate pyruvate-lyase (carboxylating) | Pyruvate + H+ + Glyceraldehyde3-phosphate -> CO2 + 1-deoxy-D-xylulose5-phosphate | cytosol | 2.2.1.7 | UCYN_RS01430 | -
rxn03108_c0: ATP:4-amino-2-methyl-5-phosphomethylpyrimidine phosphotransferase | ATP + H+ + 4-Amino-5-phosphomethyl-2-methylpyrimidine -> ADP + 4-Amino-2-methyl-5-diphosphomethylpyrimidine | cytosol | 2.7.4.7 | - | -
rxn02305_c0: 2-methyl-4-amino-5-hydroxymethylpyrimidine-diphosphate:4-methyl-5-(2-phosphoethyl)-thiazole 2-methyl-4-aminopyridine-5-methenyltransferase | 4-Methyl-5--2-phosphoethyl-thiazole + 4-Amino-2-methyl-5-diphosphomethylpyrimidine <-> PPi + Thiamine phosphate | cytosol | 2.5.1.3 | UCYN_RS00975 | -
rxn00438_c0: ATP:thiamin-phosphate phosphotransferase | ATP + H+ + Thiamine phosphate <-> ADP + TPP | cytosol | 2.7.4.16 | UCYN_RS01840 | -